L-proline biosynthesis in Mogibacterium diversum

Class: Amino-acid biosynthesis. Proteins placed by automatic annotation (unreviewed entries).

Sub-pathway: L-proline from L-glutamate 5-semialdehyde
Step 1 of 1: pyrroline-5-carboxylate reductase (EC 1.5.1.2). Genes: proC (C5Q96_03635, A0A2S0L3X6)
  L-proline + NAD(+) = (S)-1-pyrroline-5-carboxylate + NADH + 2 H(+) [RHEA:14105]
  L-proline + NADP(+) = (S)-1-pyrroline-5-carboxylate + NADPH + 2 H(+) [RHEA:14109]
